DNA replication - Pseudomonas corrugata
KEGG pathway pcg03030
Organism: Pseudomonas corrugata (Prokaryotes > Bacteria > other Gammaproteobacteria > Pseudomonas)
Genes are placed on KEGG's reference pathway by orthology. The organism may not use every step.
Only part of this genome's gene assignments is listed here.
Class: Genetic Information Processing > Replication and repair

A complex network of interacting proteins and enzymes is required for DNA replication. Generally, DNA replication follows a multistep enzymatic pathway. At the DNA replication fork, a DNA helicase (DnaB or MCM complex) precedes the DNA synthetic machinery and unwinds the duplex parental DNA in cooperation with the SSB or RPA. On the leading strand, replication occurs continuously in a 5 to 3 direction, whereas on the lagging strand, DNA replication occurs discontinuously by synthesis and joining of short Okazaki fragments. In prokaryotes, the leading strand replication apparatus consists of a DNA polymerase (pol III core), a sliding clamp (beta), and a clamp loader (gamma delta complex). The DNA primase (DnaG) is needed to form RNA primers. Normally, during replication of the lagging-strand DNA template, an RNA primer is removed either by an RNase H or by the 5 to 3 exonuclease activity of DNA pol I, and the DNA ligase joins the Okazaki fragments. In eukaryotes, three DNA polymerases (alpha, delta, and epsilon) have been identified. DNA primase forms a permanent complex with DNA polymerase alpha. PCNA and RFC function as a clamp and a clamp loader. FEN 1 and RNase H1 remove the RNA from the Okazaki fragments and DNA ligase I joins the DNA.

Genes
  AXG94_13340: aromatic ring-opening dioxygenase LigA [K01972; EC 6.5.1.2]
  AXG94_24475: DNA ligase (NAD(+)) LigA [K01972; EC 6.5.1.2]
  AXG94_12770: DNA primase [K02316; EC 2.7.7.101]
  AXG94_15535: DNA polymerase I [K02335; EC 2.7.7.7]
  AXG94_21255: DNA polymerase III subunit alpha [K02337; EC 2.7.7.7]
  AXG94_15400: DNA polymerase III subunit beta [K02338; EC 2.7.7.7]
  AXG94_09820: DNA polymerase III subunit chi [K02339; EC 2.7.7.7]
  AXG94_11605: DNA polymerase III subunit delta [K02340; EC 2.7.7.7]
  AXG94_07105: DNA polymerase III subunit delta' [K02341; EC 2.7.7.7]
  AXG94_04030: DNA polymerase III subunit epsilon [K02342; EC 2.7.7.7]
  AXG94_11460: DNA polymerase III subunit epsilon [K02342; EC 2.7.7.7]
  AXG94_12950: DNA polymerase III subunit epsilon [K02342; EC 2.7.7.7]
  AXG94_24510: hypothetical protein [K02343; EC 2.7.7.7]
  AXG94_12240: single-stranded DNA-binding protein [K03111]
  rnhA (AXG94_04035): ribonuclease HI [K03469; EC 3.1.26.4]
